Organism: Ramlibacter rhizophilus. Proteins placed by automatic annotation (unreviewed entries).

Member: glycerol-3-phosphate dehydrogenase [NAD(P)(+)] (EC 1.1.1.94); glycerol-3-phosphate dehydrogenase (NAD(+)) (EC 1.1.1.8). Genes: gpsA (EZ242_09005, A0A4Z0BSU5)
  sn-glycerol 3-phosphate + NAD(+) = dihydroxyacetone phosphate + NADH + H(+) [RHEA:11092]
  sn-glycerol 3-phosphate + NADP(+) = dihydroxyacetone phosphate + NADPH + H(+) [RHEA:11096]

Pathway: glycerophospholipid metabolism (membrane lipid metabolism) in Ramlibacter rhizophilus.
